Sucrose biosynthesis

Organism: Oryza meyeriana var. granulata
Source: Plant Reactome R-OGR-1119465; GO: sucrose biosynthetic process (GO:0005986)

Inferred computationally, by protein orthology, from the curated rice pathway; names of forms and residue numbers follow that pathway's proteins.

Parent pathway: Carbohydrate metabolism

Steps, following the curated links (steps without a link are placed after those that make their inputs):

Step 1. Phosphoglucomutase
Equation: G6P -> G1P
Takes place in: cytosol
Catalysed by: phosphoglucomutase, phosphoglucomutase activity (EC 5.4.2.2)
Where:
  G6P = alpha-D-glucose 6-phosphate(2-)
  G1P = alpha-D-glucose 1-phosphate(2-)
  phosphoglucomutase = any of Homologues of phosphoglucomutase
  Homologues of phosphoglucomutase = any of GrLcomp60255_c0_seq1, GrLcomp32160_c0_seq1
Follows, from another pathway: UTP--glucose-1-phosphate uridylyltransferase (in Galactose degradation II)
Next: step 2
Leads on, in another pathway, to: UTP--glucose-1-phosphate uridylyltransferase (in Galactose degradation II); alpha-D-glucose 6-phosphate <=> fructose-6-phosphate [cytosol] (in Cytosolic glycolysis); ADP-glucose pyrophosphorylase (AGPase) (in Starch biosynthesis); Glucose-1-phosphate adenylyltransferase (amyloplast) (in Starch biosynthesis)

Step 2. UTP--glucose-1-phosphate uridylyltransferase
Equation: G1P + UTP -> PPi + UDP-Glc
Takes place in: cytosol
Where:
  UDP-Glc = UDP-alpha-D-glucose(2-)

Step 3. Sucrose-phosphate synthase
Equation: UDP-Glc + Fru(6)P -> UDP + sucrose-6-phosphate
Takes place in: cytosol
Catalysed by: sucrose-phosphate synthase, sucrose-phosphate synthase activity (EC 2.4.1.14)
Where:
  Fru(6)P = beta-D-fructofuranose 6-phosphate(2-)
  sucrose-6-phosphate = sucrose 6(F)-phosphate
  sucrose-phosphate synthase = any of Homologues of sucrose-phosphate synthase (LOC_OS11G12810.1), Homologues of sucrose-phosphate synthase (LOC_OS08G20660.1), Homologues of sucrose-phosphate synthase (LOC_OS06G43630.1)
  Homologues of sucrose-phosphate synthase (LOC_OS11G12810.1) = any of GrLcomp96260_c0_seq1, GrLcomp96437_c0_seq1
  Homologues of sucrose-phosphate synthase (LOC_OS08G20660.1) = any of GrLcomp108120_c0_seq5, GrLcomp91789_c0_seq1, GrLcomp108120_c0_seq1, GrLcomp110144_c0_seq2, GrLcomp83433_c0_seq1, GrLcomp108120_c0_seq6, GrLcomp108120_c0_seq10, GrLcomp110144_c0_seq5, GrLcomp108120_c0_seq2, GrLcomp110144_c0_seq3, GrLcomp108120_c0_seq9, GrLcomp108120_c0_seq3, GrLcomp108120_c0_seq12, GrLcomp108120_c0_seq8, GrLcomp110144_c0_seq4, GrLcomp108120_c0_seq4, GrLcomp108120_c0_seq7, GrLcomp108120_c0_seq11, GrLcomp110144_c0_seq1
  Homologues of sucrose-phosphate synthase (LOC_OS06G43630.1) = any of GrLcomp108120_c0_seq5, GrLcomp91789_c0_seq1, GrLcomp108120_c0_seq1, GrLcomp110144_c0_seq2, GrLcomp83433_c0_seq1, GrLcomp108120_c0_seq6, GrLcomp108120_c0_seq10, GrLcomp110144_c0_seq5, GrLcomp108120_c0_seq2, GrLcomp110144_c0_seq3, GrLcomp108120_c0_seq15, GrLcomp108120_c0_seq9, GrLcomp108120_c0_seq3, GrLcomp108120_c0_seq12, GrLcomp108120_c0_seq8, GrLcomp110144_c0_seq4, GrLcomp108120_c0_seq4, GrLcomp108120_c0_seq7, GrLcomp108120_c0_seq11, GrLcomp110144_c0_seq1, GrLcomp108120_c0_seq13, GrLcomp108120_c0_seq14
Follows, from another pathway: UTP--glucose-1-phosphate uridylyltransferase (in Galactose degradation II)
Next: step 4

Step 4. Sucrose-phosphatase
Equation: H2O + sucrose-6-phosphate -> Pi + Suc
Takes place in: cytosol
Catalysed by: Homologues of sucrose-phosphatase (LOC_OS01G27880.1), sucrose-phosphate phosphatase activity (EC 3.1.3.24)
Where:
  Suc = sucrose
  Homologues of sucrose-phosphatase (LOC_OS01G27880.1) = any of GrLcomp107877_c0_seq2, GrLcomp107813_c1_seq3, GrLcomp107813_c1_seq2, GrLcomp107877_c0_seq1, GrLcomp107813_c1_seq1

Step 5. Sucrose synthase
Equation: Fru + UDP-Glc -> Suc + UDP
Takes place in: cytosol
Catalysed by: Homologues of sucrose synthase (LOC_OS07G42490.1), sucrose synthase activity (EC 2.4.1.13)
Where:
  Fru = D-fructose
  Homologues of sucrose synthase (LOC_OS07G42490.1) = any of GrLcomp101020_c1_seq1, GrLcomp101492_c0_seq1, GrLcomp94842_c0_seq1, GrLcomp104355_c0_seq1
Follows, from another pathway: UDP-glucose 4-epimerase (in Galactose degradation II); UTP--glucose-1-phosphate uridylyltransferase (in Galactose degradation II)
Leads on, in another pathway, to: UTP--glucose-1-phosphate uridylyltransferase (in Galactose degradation II)

Genes (56): GrLcomp101020_c1_seq1, GrLcomp101492_c0_seq1, GrLcomp104355_c0_seq1, GrLcomp107813_c1_seq1, GrLcomp107813_c1_seq2, GrLcomp107813_c1_seq3, GrLcomp107877_c0_seq1, GrLcomp107877_c0_seq2, GrLcomp108120_c0_seq1, GrLcomp108120_c0_seq10, GrLcomp108120_c0_seq11, GrLcomp108120_c0_seq12, GrLcomp108120_c0_seq13, GrLcomp108120_c0_seq14, GrLcomp108120_c0_seq15, GrLcomp108120_c0_seq2, GrLcomp108120_c0_seq3, GrLcomp108120_c0_seq4, GrLcomp108120_c0_seq5, GrLcomp108120_c0_seq6, GrLcomp108120_c0_seq7, GrLcomp108120_c0_seq8, GrLcomp108120_c0_seq9, GrLcomp109614_c0_seq1, GrLcomp109614_c0_seq2, GrLcomp109614_c0_seq3, GrLcomp109614_c0_seq4, GrLcomp109614_c0_seq5, GrLcomp109888_c0_seq1, GrLcomp109888_c0_seq10, GrLcomp109888_c0_seq11, GrLcomp109888_c0_seq12, GrLcomp109888_c0_seq13, GrLcomp109888_c0_seq14, GrLcomp109888_c0_seq15, GrLcomp109888_c0_seq18, GrLcomp109888_c0_seq2, GrLcomp109888_c0_seq3, GrLcomp109888_c0_seq4, GrLcomp109888_c0_seq5, GrLcomp109888_c0_seq6, GrLcomp109888_c0_seq7, GrLcomp109888_c0_seq8, GrLcomp109888_c0_seq9, GrLcomp110144_c0_seq1, GrLcomp110144_c0_seq2, GrLcomp110144_c0_seq3, GrLcomp110144_c0_seq4, GrLcomp110144_c0_seq5, GrLcomp32160_c0_seq1, GrLcomp60255_c0_seq1, GrLcomp83433_c0_seq1, GrLcomp91789_c0_seq1, GrLcomp94842_c0_seq1, GrLcomp96260_c0_seq1, GrLcomp96437_c0_seq1